A KEGG organism pathway
Organism: Candidatus Carsonella ruddii DC (Prokaryotes > Bacteria > other Gammaproteobacteria > Carsonella)
Derived from the reference map by orthology, which does not show that the pathway is active here.

[Reactions]
* Acetyl-CoA => alpha-Isopropylmalate. alpha-Isopropylmalate + CoA <=> Acetyl-CoA + 3-Methyl-2-oxobutanoic acid + H2O (R01213, EC 2.3.3.13). Catalysed by 2-isopropylmalate synthase: leuA (CRDC_00495).
* (S)-Malate <=> Oxaloacetate. (S)-Malate + FAD <=> Oxaloacetate + FADH2 (R01257, EC 1.1.5.4). Catalysed by malate dehydrogenase (quinone): CRDC_00675.

This pathway is Pyruvate metabolism - Candidatus Carsonella ruddii DC.
KEGG pathway cri00620
Class: Metabolism > Carbohydrate metabolism
